Lipoate biosynthesis in Chania multitudinisentens RB-25

Genome GCF_000520015.2 (Gammaproteobacteria); 3 of 3 orthologous groups present.

- LipA, Lipoate synthase (COG0320; EC 2.8.1.8): Z042_RS21140 (WP_024911478.1, 321 aa)
  [[Fe-S] cluster scaffold protein carrying a second [4Fe-4S](2+) cluster] + N(6)-octanoyl-L-lysyl-[protein] + 2 oxidized [2Fe-2S]-[ferredoxin] + 2 S-adenosyl-L-methionine + 4 H(+) = [[Fe-S] cluster scaffold protein] + N(6)-[(R)-dihydrolipoyl]-L-lysyl-[protein] + 4 Fe(3+) + 2 hydrogen sulfide + 2 5'-deoxyadenosine + 2 L-methionine + 2 reduced [2Fe-2S]-[ferredoxin]
- LipB, Lipoate-protein ligase B (COG0321; EC 2.3.1.181): Z042_RS21135 (WP_024911479.1, 222 aa)
  octanoyl-[ACP] + L-lysyl-[protein] = N(6)-octanoyl-L-lysyl-[protein] + holo-[ACP] + H(+)
- LplA, Lipoate-protein ligase A (COG0095; EC 6.3.1.20): Z042_RS16695 (WP_024913032.1, 337 aa)
  L-lysyl-[lipoyl-carrier protein] + (R)-lipoate + ATP = N(6)-[(R)-lipoyl]-L-lysyl-[lipoyl-carrier protein] + AMP + diphosphate + H(+)
